Multi-process regulation > Rop-GTPase regulatory system > RopGEF guanine nucleotide exchange factor activities
Medicago truncatula, MapMan bin assignment (PLAZA 5.0)

Identifier: 27.4.3
Parent bin: Multi-process regulation > Rop-GTPase regulatory system
Child terms with annotated genes: Multi-process regulation > Rop-GTPase regulatory system > RopGEF guanine nucleotide exchange factor activities > exchange factor (PRONE) (11); Multi-process regulation > Rop-GTPase regulatory system > RopGEF guanine nucleotide exchange factor activities > exchange factor (DHR2) (1); Multi-process regulation > Rop-GTPase regulatory system > RopGEF guanine nucleotide exchange factor activities > exchange factor (SWAP70) (1)

Multi-process regulation > Rop-GTPase regulatory system > RopGEF guanine nucleotide exchange factor activities > exchange factor (PRONE) (11):
Medtr2g101830 Medtr7g077690 Medtr6g087700 Medtr4g013165 Medtr3g069590 Medtr4g075640 Medtr8g030850 Medtr5g025960 Medtr5g081410 Medtr7g065220 Medtr4g019770

Multi-process regulation > Rop-GTPase regulatory system > RopGEF guanine nucleotide exchange factor activities > exchange factor (DHR2) (1):
- Medtr8g056900

Multi-process regulation > Rop-GTPase regulatory system > RopGEF guanine nucleotide exchange factor activities > exchange factor (SWAP70) (1):
Medtr5g091000
